Organism: Penicilliopsis zonata CBS 506.65. Proteins placed by automatic annotation (unreviewed entries).

Other members. Genes: ASPZODRAFT_135717 (A0A1L9S972), ASPZODRAFT_160466 (A0A1L9SCV6)

Pathway: protein sumoylation (protein modification) in Penicilliopsis zonata CBS 506.65.
